L-threonine biosynthesis in Novosphingobium pentaromativorans US6-1

Class: Amino-acid biosynthesis. Proteins placed by automatic annotation (unreviewed entries).

Sub-pathway: L-threonine from L-aspartate
Step 1 of 5: aspartate kinase (EC 2.7.2.4). Genes: NSU_1305 (G6EAY1)
  L-aspartate + ATP = 4-phospho-L-aspartate + ADP [RHEA:23776]
Step 2 of 5: aspartate-semialdehyde dehydrogenase (EC 1.2.1.11). Genes: asd (NSU_0248, G6E7B3)
  L-aspartate 4-semialdehyde + phosphate + NADP(+) = 4-phospho-L-aspartate + NADPH + H(+) [RHEA:24284]
Step 4 of 5: homoserine kinase (EC 2.7.1.39). Genes: thrB (NSU_0642, G6E8H1)
  L-homoserine + ATP = O-phospho-L-homoserine + ADP + H(+) [RHEA:13985]
Step 5 of 5: threonine synthase (EC 4.2.3.1). Genes: NSU_2134 (G6ECR3)
  O-phospho-L-homoserine + H2O = L-threonine + phosphate [RHEA:10840]

Not placed at a step:
Other members. Genes: NSU_1917 (G6EC46)
